Metabolic network rhea_NANEQ of Nanoarchaeum equitans (strain Kin4-M): one group of reactions.

- DNA-(apurinic or apyrimidinic site) lyase: a 5'-end 5'-phospho-2'-deoxyribonucleoside-DNA + a 3'-end 2'-deoxyribonucleotide-(2,3-dehydro-2,3-deoxyribose 5'-phosphate)-DNA <=> 2'-deoxyribonucleotide-(2'-deoxyribose 5'-phosphate)-2'-deoxyribonucleotide-DNA [generic compartment 1]. Genes: NEQ515

Group: Lyases: carbon-oxygen lyases (EC 4.2)
